# Pentose phosphate pathway - Actinoalloteichus hoggarensis
KEGG pathway ahg00030
Organism: Actinoalloteichus hoggarensis (Prokaryotes > Bacteria > Actinomycetota > Actinoalloteichus)
Projected from a reference pathway through KEGG orthologs, so not all of it need apply to this organism.
Class: Metabolism > Carbohydrate metabolism

The pentose phosphate pathway is a process of glucose turnover that produces NADPH as reducing equivalents and pentoses as essential parts of nucleotides. There are two different phases in the pathway. One is irreversible oxidative phase in which glucose-6P is converted to ribulose-5P by oxidative decarboxylation, and NADPH is generated. The other is reversible non-oxidative phase in which phosphorylated sugars are interconverted to generate xylulose-5P, ribulose-5P, and ribose-5P. Phosphoribosyl pyrophosphate (PRPP) formed from ribose-5P is an activated compound used in the biosynthesis of histidine and purine/pyrimidine nucleotides. This pathway map also shows the Entner-Doudoroff pathway where 6-P-gluconate is dehydrated and then cleaved into pyruvate and glyceraldehyde-3P.

## Pentose phosphate pathway (Pentose phosphate cycle) (module M00004, complete in this genome)
(1) beta-D-Glucose 6-phosphate => D-Glucono-1,5-lactone 6-phosphate. beta-D-Glucose 6-phosphate + NADP+ <=> D-Glucono-1,5-lactone 6-phosphate + NADPH + H+ (R02736, EC 1.1.1.363, 1.1.1.49). Catalysed by glucose-6-phosphate 1-dehydrogenase: zwf (AHOG_11700). Alternatively: beta-D-Glucose 6-phosphate + NAD+ <=> D-Glucono-1,5-lactone 6-phosphate + NADH + H+ (R10907, EC 1.1.1.363). Catalysed by glucose-6-phosphate 1-dehydrogenase: zwf.
(2) D-Glucono-1,5-lactone 6-phosphate => 6-Phospho-D-gluconate. D-Glucono-1,5-lactone 6-phosphate + H2O <=> 6-Phospho-D-gluconate (R02035, EC 3.1.1.31). Catalysed by 6-phosphogluconolactonase: pgl1 (AHOG_11690); 6-phosphogluconolactonase: pgl2 (AHOG_17930).
(3) 6-Phospho-D-gluconate => D-Ribulose 5-phosphate. 6-Phospho-D-gluconate + NADP+ <=> D-Ribulose 5-phosphate + CO2 + NADPH + H+ (R01528, EC 1.1.1.44). Catalysed by 6-phosphogluconate dehydrogenase: gntZ (AHOG_00015), gndA (AHOG_18790). Alternatively: 6-Phospho-D-gluconate + NAD+ <=> D-Ribulose 5-phosphate + CO2 + NADH + H+ (R10221, EC 1.1.1.343). Catalysed by 6-phosphogluconate dehydrogenase: gntZ, gndA.
(4) D-Ribulose 5-phosphate <=> D-Xylulose 5-phosphate (R01529, EC 5.1.3.1). Catalysed by ribulose-phosphate 3-epimerase: rpe (AHOG_11605).
(5) From the product of step 3: D-Ribulose 5-phosphate <=> D-Ribose 5-phosphate. D-Ribose 5-phosphate <=> D-Ribulose 5-phosphate (R01056, EC 5.3.1.6). Catalysed by ribose 5-phosphate isomerase B: ywlF (AHOG_15000), rpiB (AHOG_07470).
(6) D-Ribose 5-phosphate + D-Xylulose 5-phosphate <=> Sedoheptulose 7-phosphate + D-Glyceraldehyde 3-phosphate. Sedoheptulose 7-phosphate + D-Glyceraldehyde 3-phosphate <=> D-Ribose 5-phosphate + D-Xylulose 5-phosphate (R01641, EC 2.2.1.1). Catalysed by transketolase: tkt (AHOG_11715), fas3 (AHOG_16665), fas4 (AHOG_16670).
(7) Sedoheptulose 7-phosphate + D-Glyceraldehyde 3-phosphate <=> D-Erythrose 4-phosphate + D-Fructose 6-phosphate (R08575, EC 2.2.1.2). Catalysed by transaldolase: tal (AHOG_11710).
(8) D-Erythrose 4-phosphate + D-Xylulose 5-phosphate <=> D-Fructose 6-phosphate + D-Glyceraldehyde 3-phosphate. D-Fructose 6-phosphate + D-Glyceraldehyde 3-phosphate <=> D-Erythrose 4-phosphate + D-Xylulose 5-phosphate (R01067, EC 2.2.1.1). Catalysed by transketolase: tkt, fas3, fas4.
(9) D-Fructose 6-phosphate <=> alpha-D-Glucose 6-phosphate. alpha-D-Glucose 6-phosphate <=> D-Fructose 6-phosphate (R13199, EC 5.3.1.9). Catalysed by glucose-6-phosphate isomerase: pgi (AHOG_11705).
(10) alpha-D-Glucose 6-phosphate <=> beta-D-Glucose 6-phosphate (R02739, EC 5.3.1.9). Catalysed by glucose-6-phosphate isomerase: pgi.

## Entner-Doudoroff pathway, glucose-6P => glyceraldehyde-3P + pyruvate (module M00008, complete in this genome)
(1) beta-D-Glucose 6-phosphate => D-Glucono-1,5-lactone 6-phosphate. Reaction R02736 (zwf), as in step 1 of module M00004.
(2) D-Glucono-1,5-lactone 6-phosphate => 6-Phospho-D-gluconate. Reaction R02035 (pgl1, pgl2), as in step 2 of module M00004.
(3) 6-Phospho-D-gluconate => 2-Dehydro-3-deoxy-6-phospho-D-gluconate. 6-Phospho-D-gluconate <=> 2-Dehydro-3-deoxy-6-phospho-D-gluconate + H2O (R02036, EC 4.2.1.12). Catalysed by phosphogluconate dehydratase: edd (AHOG_08025).
(4) 2-Dehydro-3-deoxy-6-phospho-D-gluconate <=> D-Glyceraldehyde 3-phosphate + Pyruvate (R05605, EC 4.1.2.14). Catalysed by 2-dehydro-3-deoxyphosphogluconate aldolase / (4S)-4-hydroxy-2-oxoglutarate aldolase: eda (AHOG_08020), kdgA (AHOG_12635).

## Formaldehyde assimilation, ribulose monophosphate pathway (module M00345, partly present)
(1) D-Ribulose 5-phosphate + Formaldehyde <=> D-arabino-Hex-3-ulose 6-phosphate. Reaction R05338. No gene is listed for this step.
(2) D-arabino-Hex-3-ulose 6-phosphate <=> D-Fructose 6-phosphate. Reaction R05339. No gene is listed for this step.
(3) D-Fructose 6-phosphate => D-Fructose 1,6-bisphosphate. ATP + D-Fructose 6-phosphate <=> ADP + D-Fructose 1,6-bisphosphate (R00756, EC 2.7.1.11). Catalysed by ATP-dependent phosphofructokinase / diphosphate-dependent phosphofructokinase: pfp (AHOG_22785).
(4) D-Fructose 1,6-bisphosphate <=> D-Glyceraldehyde 3-phosphate. D-Fructose 1,6-bisphosphate <=> Glycerone phosphate + D-Glyceraldehyde 3-phosphate (R01068, EC 4.1.2.13). Catalysed by fructose-bisphosphate aldolase, class II: fbaA (AHOG_17800), fba (AHOG_27395).

## Further reactions
* D-Ribose 5-phosphate <=> 5-Phospho-alpha-D-ribose 1-diphosphate. ATP + D-Ribose 5-phosphate <=> AMP + 5-Phospho-alpha-D-ribose 1-diphosphate (R01049, EC 2.7.6.1). Catalysed by ribose-phosphate pyrophosphokinase: prs (AHOG_03480).
* 2-Dehydro-3-deoxy-D-gluconate => 2-Dehydro-3-deoxy-6-phospho-D-gluconate. ATP + 2-Dehydro-3-deoxy-D-gluconate <=> ADP + 2-Dehydro-3-deoxy-6-phospho-D-gluconate (R01541, EC 2.7.1.45). Catalysed by 2-dehydro-3-deoxygluconokinase: kdgK3 (AHOG_20645), kdgK2 (AHOG_12640).
* D-Xylulose 5-phosphate => D-Glyceraldehyde 3-phosphate. D-Xylulose 5-phosphate + Orthophosphate <=> Acetyl phosphate + D-Glyceraldehyde 3-phosphate + H2O (R01621, EC 4.1.2.9). Catalysed by xylulose-5-phosphate/fructose-6-phosphate phosphoketolase: xpkA (AHOG_07520).
* D-Fructose 6-phosphate <=> D-Fructose 1,6-bisphosphate. Diphosphate + D-Fructose 6-phosphate <=> Orthophosphate + D-Fructose 1,6-bisphosphate (R00764, EC 2.7.1.90). Catalysed by ATP-dependent phosphofructokinase / diphosphate-dependent phosphofructokinase: pfp.
* D-Fructose 1,6-bisphosphate => D-Fructose 6-phosphate. D-Fructose 1,6-bisphosphate + H2O <=> D-Fructose 6-phosphate + Orthophosphate (R00762, EC 3.1.3.11). Catalysed by fructose-1,6-bisphosphatase II: glpX (AHOG_03940).
* alpha-D-Glucose 6-phosphate <=> beta-D-Fructose 6-phosphate (R02740, EC 5.3.1.9). Catalysed by glucose-6-phosphate isomerase: pgi.
* D-Gluconic acid => 6-Phospho-D-gluconate. ATP + D-Gluconic acid <=> ADP + 6-Phospho-D-gluconate (R01737, EC 2.7.1.12). Catalysed by gluconokinase: gntK (AHOG_08255).
* D-Ribose <=> D-Ribose 5-phosphate. ATP + D-Ribose <=> ADP + D-Ribose 5-phosphate (R01051, EC 2.7.1.15). Catalysed by ribokinase: rbsK (AHOG_27840).
* 2-Deoxy-D-ribose 5-phosphate <=> D-Glyceraldehyde 3-phosphate. 2-Deoxy-D-ribose 5-phosphate <=> D-Glyceraldehyde 3-phosphate + Acetaldehyde (R01066, EC 4.1.2.4). Catalysed by deoxyribose-phosphate aldolase: deoC (AHOG_25245).
* Deoxyribose <=> 2-Deoxy-D-ribose 5-phosphate. 2-Deoxy-D-ribose 5-phosphate + ADP <=> Deoxyribose + ATP (R02750, EC 2.7.1.15). Catalysed by ribokinase: rbsK.

## Other genes on the map
* tdh2 (AHOG_18420): L-threonine 3-dehydrogenase [K22969; EC 1.1.1.47]

## Modules complete in this genome
* Pentose phosphate pathway (Pentose phosphate cycle) (M00004)
* PRPP biosynthesis, ribose-5P => PRPP (M00005)
* Pentose phosphate pathway, oxidative phase, glucose-6P => ribulose-5P (M00006)
* Pentose phosphate pathway, non-oxidative phase, fructose-6P => ribose-5P (M00007)
* Entner-Doudoroff pathway, glucose-6P => glyceraldehyde-3P + pyruvate (M00008)
